MapMan bin: Protein translocation > nucleus > nucleocytoplasmic transport
Species: Petunia axillaris
Database: MapMan bin assignment (PLAZA 5.0)
Identifier: 23.5.1
Parent bin: Protein translocation > nucleus
Child terms with annotated genes: Protein translocation > nucleus > nucleocytoplasmic transport > nuclear pore complex (NPC) (39); Protein translocation > nucleus > nucleocytoplasmic transport > cargo receptor activities (49); Protein translocation > nucleus > nucleocytoplasmic transport > GTPase (Ran) (3); Protein translocation > nucleus > nucleocytoplasmic transport > Ran-activating protein (Ran-GAP) (2); Protein translocation > nucleus > nucleocytoplasmic transport > Ran-activation accessory protein (RanBP1) (2); Protein translocation > nucleus > nucleocytoplasmic transport > RanGDP-specific nuclear import factor (NTF2) (3)

Protein translocation > nucleus > nucleocytoplasmic transport > nuclear pore complex (NPC) (39):
Peaxi162Scf00003g03627, Peaxi162Scf00015g10039, Peaxi162Scf00035g00021, Peaxi162Scf00035g00412, Peaxi162Scf00038g00844, Peaxi162Scf00047g00710, Peaxi162Scf00047g02450, Peaxi162Scf00074g00016, Peaxi162Scf00074g01141, Peaxi162Scf00120g00721, Peaxi162Scf00130g00723, Peaxi162Scf00171g00427, Peaxi162Scf00177g00518, Peaxi162Scf00186g00168, Peaxi162Scf00186g01612, Peaxi162Scf00194g00732, Peaxi162Scf00227g00812, Peaxi162Scf00332g00329, Peaxi162Scf00346g00112, Peaxi162Scf00376g00816, Peaxi162Scf00377g00722, Peaxi162Scf00518g00512, Peaxi162Scf00519g00028, Peaxi162Scf00563g00418, Peaxi162Scf00579g00316,
Peaxi162Scf00684g00023, Peaxi162Scf00776g00233, Peaxi162Scf00796g00213, Peaxi162Scf00825g00123, Peaxi162Scf00856g00014, Peaxi162Scf00894g00009, Peaxi162Scf00937g00117, Peaxi162Scf00993g00022, Peaxi162Scf01006g00315, Peaxi162Scf01152g00010, Peaxi162Scf01152g00113, Peaxi162Scf01211g00016, Peaxi162Scf01391g00116, Peaxi162Scf11517g00001

Protein translocation > nucleus > nucleocytoplasmic transport > cargo receptor activities (49):
Peaxi162Scf00011g00530, Peaxi162Scf00017g02641, Peaxi162Scf00021g02619, Peaxi162Scf00038g02138, Peaxi162Scf00065g00326, Peaxi162Scf00071g00429, Peaxi162Scf00073g00231, Peaxi162Scf00075g00013, Peaxi162Scf00078g01329, Peaxi162Scf00078g01421, Peaxi162Scf00079g01418, Peaxi162Scf00082g00223, Peaxi162Scf00126g10123, Peaxi162Scf00133g00091, Peaxi162Scf00139g01028, Peaxi162Scf00147g01111, Peaxi162Scf00188g00433, Peaxi162Scf00225g00421, Peaxi162Scf00264g00511, Peaxi162Scf00273g01016, Peaxi162Scf00286g00442, Peaxi162Scf00300g00721, Peaxi162Scf00304g10137, Peaxi162Scf00345g00023, Peaxi162Scf00351g00616,
Peaxi162Scf00357g00732, Peaxi162Scf00362g00439, Peaxi162Scf00367g00055, Peaxi162Scf00367g00061, Peaxi162Scf00378g00635, Peaxi162Scf00420g00945, Peaxi162Scf00472g00415, Peaxi162Scf00528g00003, Peaxi162Scf00618g00316, Peaxi162Scf00646g00018, Peaxi162Scf00689g00546, Peaxi162Scf00705g00018, Peaxi162Scf00705g00114, Peaxi162Scf00738g00214, Peaxi162Scf00740g00229, Peaxi162Scf00745g00846, Peaxi162Scf00783g00041, Peaxi162Scf00791g00023, Peaxi162Scf00791g00043, Peaxi162Scf00791g00313, Peaxi162Scf00876g00317, Peaxi162Scf01132g00141, Peaxi162Scf01132g00335, Peaxi162Scf01890g00025

Protein translocation > nucleus > nucleocytoplasmic transport > GTPase (Ran) (3):
Peaxi162Scf00341g00621, Peaxi162Scf00546g00531, Peaxi162Scf00516g00619

Protein translocation > nucleus > nucleocytoplasmic transport > Ran-activating protein (Ran-GAP) (2):
Peaxi162Scf01607g00114, Peaxi162Scf00437g00611

Protein translocation > nucleus > nucleocytoplasmic transport > Ran-activation accessory protein (RanBP1) (2):
Peaxi162Scf00070g00121, Peaxi162Scf00540g00126

Protein translocation > nucleus > nucleocytoplasmic transport > RanGDP-specific nuclear import factor (NTF2) (3):
Peaxi162Scf00420g00548, Peaxi162Scf00427g00113, Peaxi162Scf00331g00310
